AGORA2 Enterococcus faecalis ERR2221313: Citric acid cycle
Organism: Enterococcus faecalis ERR2221313
7 reactions and 5 genes.

1. Citrate Lyase (CITL), EC 4.1.3.6
   Citrate -> Acetate + Oxaloacetate  (cytosol)
   Genes: ERR2221313.contigs.RAST.CDS.2544 or ERR2221313.contigs.RAST.CDS.2543 or ERR2221313.contigs.RAST.CDS.2545

2. Malate Dehydrogenase (MDH), EC 1.1.1.299, 1.1.1.37
   L-malate + NAD+ <-> H+ + NADH + Oxaloacetate  (cytosol)
   Genes: ERR2221313.contigs.RAST.CDS.930

3. fumarate reductase (FRD2), EC 1.3.99.1
   Fumarate + Menaquinol 8 -> Menaquinone 8 + Succinate  (cytosol)
   Genes: unknown genes and ERR2221313.contigs.RAST.CDS.1258 and unknown genes

4. succinate dehydrogenase (SUCD1), EC 1.3.5.2
   FAD + Succinate <-> FADH2 + Fumarate  (cytosol)
   Genes: ERR2221313.contigs.RAST.CDS.1258

5. fumarate reductase (FRD3), EC 1.3.99.1
   2-Demethylmenaquinol 8 + Fumarate -> 2-Demethylmenaquinone 8 + Succinate  (cytosol)
   Genes: unknown gene and ERR2221313.contigs.RAST.CDS.1258 and unknown genes

6. succinate dehydrogenase (irreversible) (SUCDi), EC 1.3.5.2
   Ubiquinone-8 + Succinate -> Fumarate + Ubiquinol-8  (cytosol)
   Genes: unknown genes and ERR2221313.contigs.RAST.CDS.1258 and unknown gene

7. fumarate reductase (FRD7), EC 1.3.99.1
   Fumarate + Ubiquinol-8 -> Ubiquinone-8 + Succinate  (cytosol)

Genes: ERR2221313.contigs.RAST.CDS.2544, ERR2221313.contigs.RAST.CDS.2543, ERR2221313.contigs.RAST.CDS.2545, ERR2221313.contigs.RAST.CDS.1258, ERR2221313.contigs.RAST.CDS.930